MapMan bin: RNA biosynthesis > transcriptional regulation > NIN-like  transcription factor superfamily > transcription factor (RKD)
Species: Zea mays
Database: MapMan bin assignment (PLAZA 5.0)
Identifier: 15.5.6.1
Parent bin: RNA biosynthesis > transcriptional regulation > NIN-like  transcription factor superfamily

Genes assigned to this bin (4):
- LOC100284670 (RWP-RK domain containing protein)
- Zm00001eb133740
- Zm00001eb254520
- Zm00001eb372360
